Organism: Streptomyces kanamyceticus. Proteins placed by automatic annotation (unreviewed entries).

Sub-pathway: L-seryl-tRNA(Sec) from L-serine and tRNA(Sec)
Step 1 of 1: serine--tRNA ligase (EC 6.1.1.11). Genes: serS (CP970_21835, A0A5J6GDF5)
  tRNA(Sec) + L-serine + ATP = L-seryl-tRNA(Sec) + AMP + diphosphate + H(+) [RHEA:42580]
  tRNA(Ser) + L-serine + ATP = L-seryl-tRNA(Ser) + AMP + diphosphate + H(+) [RHEA:12292]

Pathway: selenocysteinyl-tRNA(Sec) biosynthesis (aminoacyl-trna biosynthesis) in Streptomyces kanamyceticus.
